# Lysine biosynthesis - Burkholderia stagnalis
KEGG pathway bstg00300
Organism: Burkholderia stagnalis (Prokaryotes > Bacteria > Betaproteobacteria > Burkholderia)
Projected from a reference pathway through KEGG orthologs, so not all of it need apply to this organism.
Class: Metabolism > Amino acid metabolism

## Lysine biosynthesis, succinyl-DAP pathway, aspartate => lysine (module M00016, complete in this genome)
1) L-Aspartate => 4-Phospho-L-aspartate. ATP + L-Aspartate <=> ADP + 4-Phospho-L-aspartate (R00480, EC 2.7.2.4). Catalysed by aspartate kinase: WT74_10845.
2) 4-Phospho-L-aspartate => L-Aspartate 4-semialdehyde. L-Aspartate 4-semialdehyde + Orthophosphate + NADP+ <=> 4-Phospho-L-aspartate + NADPH + H+ (R02291, EC 1.2.1.11). Catalysed by aspartate-semialdehyde dehydrogenase: WT74_24210.
3) L-Aspartate 4-semialdehyde => (2S,4S)-4-Hydroxy-2,3,4,5-tetrahydrodipicolinate. L-Aspartate 4-semialdehyde + Pyruvate <=> (2S,4S)-4-Hydroxy-2,3,4,5-tetrahydrodipicolinate + H2O (R10147, EC 4.3.3.7). Catalysed by 4-hydroxy-tetrahydrodipicolinate synthase: WT74_07380, WT74_10950, WT74_15575, WT74_32560.
4) (2S,4S)-4-Hydroxy-2,3,4,5-tetrahydrodipicolinate => 2,3,4,5-Tetrahydrodipicolinate. 2,3,4,5-Tetrahydrodipicolinate + NAD+ + H2O <=> (2S,4S)-4-Hydroxy-2,3,4,5-tetrahydrodipicolinate + NADH + H+ (R04198, EC 1.17.1.8). Catalysed by 4-hydroxy-tetrahydrodipicolinate reductase: WT74_03200. Alternatively: 2,3,4,5-Tetrahydrodipicolinate + NADP+ + H2O <=> (2S,4S)-4-Hydroxy-2,3,4,5-tetrahydrodipicolinate + NADPH + H+ (R04199, EC 1.17.1.8). Catalysed by 4-hydroxy-tetrahydrodipicolinate reductase: WT74_03200.
5) 2,3,4,5-Tetrahydrodipicolinate => N-Succinyl-2-L-amino-6-oxoheptanedioate. Succinyl-CoA + 2,3,4,5-Tetrahydrodipicolinate + H2O <=> CoA + N-Succinyl-2-L-amino-6-oxoheptanedioate (R04365, EC 2.3.1.117). Catalysed by 2,3,4,5-tetrahydropyridine-2,6-dicarboxylate N-succinyltransferase: WT74_10575.
6) N-Succinyl-2-L-amino-6-oxoheptanedioate <=> N-Succinyl-LL-2,6-diaminoheptanedioate. N-Succinyl-LL-2,6-diaminoheptanedioate + 2-Oxoglutarate <=> N-Succinyl-2-L-amino-6-oxoheptanedioate + L-Glutamate (R04475, EC 2.6.1.17). Catalysed by acetylornithine/N-succinyldiaminopimelate aminotransferase: argD (WT74_13310); N-succinyldiaminopimelate aminotransferase: WT74_10570.
7) N-Succinyl-LL-2,6-diaminoheptanedioate => LL-2,6-Diaminoheptanedioate. N-Succinyl-LL-2,6-diaminoheptanedioate + H2O <=> Succinate + LL-2,6-Diaminoheptanedioate (R02734, EC 3.5.1.18). Catalysed by succinyl-diaminopimelate desuccinylase: WT74_10585.
8) LL-2,6-Diaminoheptanedioate <=> meso-2,6-Diaminoheptanedioate (R02735, EC 5.1.1.7). Catalysed by diaminopimelate epimerase: WT74_16255, WT74_32495.
9) meso-2,6-Diaminoheptanedioate => L-Lysine. meso-2,6-Diaminoheptanedioate <=> L-Lysine + CO2 (R00451, EC 4.1.1.20). Catalysed by diaminopimelate decarboxylase: WT74_29485.

## Further reactions
* 2-Oxoadipate <=> L-2-Aminoadipate. L-2-Aminoadipate + 2-Oxoglutarate <=> 2-Oxoadipate + L-Glutamate (R01939, EC 2.6.1.39). Catalysed by 2-aminoadipate transaminase: WT74_03860, WT74_12405, WT74_21745.
* meso-2,6-Diaminoheptanedioate => UDP-N-acetylmuramoyl-L-alanyl-gamma-D-glutamyl-meso-2,6-diaminopimelate. ATP + UDP-N-acetylmuramoyl-L-alanyl-D-glutamate + meso-2,6-Diaminoheptanedioate <=> ADP + Orthophosphate + UDP-N-acetylmuramoyl-L-alanyl-gamma-D-glutamyl-meso-2,6-diaminopimelate (R02788, EC 6.3.2.13). Catalysed by UDP-N-acetylmuramoyl-L-alanyl-D-glutamate--2,6-diaminopimelate ligase: WT74_02715.
* UDP-N-acetylmuramoyl-L-alanyl-gamma-D-glutamyl-meso-2,6-diaminopimelate => UDP-N-acetylmuramoyl-L-alanyl-D-glutamyl-6-carboxy-L-lysyl-D-alanyl-D-alanine. ATP + UDP-N-acetylmuramoyl-L-alanyl-gamma-D-glutamyl-meso-2,6-diaminopimelate + D-Alanyl-D-alanine <=> ADP + Orthophosphate + UDP-N-acetylmuramoyl-L-alanyl-D-glutamyl-6-carboxy-L-lysyl-D-alanyl-D-alanine (R04617, EC 6.3.2.10). Catalysed by UDP-N-acetylmuramoyl-tripeptide--D-alanyl-D-alanine ligase: WT74_02720.
* L-Homoserine <=> L-Aspartate 4-semialdehyde. L-Homoserine + NAD+ <=> L-Aspartate 4-semialdehyde + NADH + H+ (R01773, EC 1.1.1.3). Catalysed by homoserine dehydrogenase: WT74_09705, WT74_26805.
* L-Homoserine <=> L-Aspartate 4-semialdehyde. L-Homoserine + NADP+ <=> L-Aspartate 4-semialdehyde + NADPH + H+ (R01775, EC 1.1.1.3). Catalysed by homoserine dehydrogenase: WT74_09705, WT74_26805.

## Modules complete in this genome
* Lysine biosynthesis, succinyl-DAP pathway, aspartate => lysine (M00016)
